Photosynthesis > photophosphorylation > photosystem I > LHC-I complex > component LHCa3
Schrenkiella parvula, MapMan bin assignment (PLAZA 5.0)

Identifier: 1.1.4.1.3
Parent bin: Photosynthesis > photophosphorylation > photosystem I > LHC-I complex

Genes assigned to this bin (1):
- Sp2g03060
